Cholesterol metabolism in Xiphophorus maculatus

Class: Steroid metabolism. Proteins placed by automatic annotation (unreviewed entries).

Member. Genes: ENSXMAG00000015175.2 (M4AL65), ENSXMAG00000015390.2 (M4ALS9)
  cholesterol(in) = cholesterol(out) [RHEA:39747]
Member: adrenodoxin-NADP(+) reductase (EC 1.18.1.6). Genes: ENSXMAG00000012696.2 (M4AE54)
  2 reduced [adrenodoxin] + NADP(+) + H(+) = 2 oxidized [adrenodoxin] + NADPH [RHEA:42312]
Member: glucosylceramidase (EC 3.2.1.45); galactosylceramidase (EC 3.2.1.46). Genes: ENSXMAG00000016183.2 (M4AP41)
  a beta-D-galactosyl-(1<->1')-N-acylsphing-4-enine + cholesterol = cholesteryl 3-beta-D-galactoside + an N-acylsphing-4-enine [RHEA:70235]
  a beta-D-glucosyl-(1<->1')-N-acylsphing-4-enine + cholesterol = cholesteryl 3-beta-D-glucoside + an N-acylsphing-4-enine [RHEA:58264]
  cholesteryl 3-beta-D-glucoside + H2O = cholesterol + D-glucose [RHEA:11956]
  beta-D-glucosyl-N-(9Z-octadecenoyl)-sphing-4E-enine + cholesterol = N-(9Z-octadecenoyl)-sphing-4-enine + cholesteryl 3-beta-D-glucoside [RHEA:58324]
  1-(beta-D-galactosyl)-N-dodecanoylsphing-4-enine + cholesterol = cholesteryl 3-beta-D-galactoside + N-dodecanoylsphing-4-enine [RHEA:70255]
  a beta-D-glucosyl-(1<->1')-N-acylsphing-4-enine + H2O = an N-acylsphing-4-enine + D-glucose [RHEA:13269]
  a beta-D-galactosyl-(1<->1')-N-acylsphing-4-enine + H2O = D-galactose + an N-acylsphing-4-enine [RHEA:14297]
  beta-D-xylosyl-(1<->1')-N-(9Z-octadecenoyl)-sphing-4-enine + cholesterol = cholesteryl 3-beta-D-xyloside + N-(9Z-octadecenoyl)-sphing-4-enine [RHEA:70251]
  beta-D-glucosyl-(1<->1)-N-octadecanoylsphing-4-enine + cholesterol = cholesteryl 3-beta-D-glucoside + N-octadecanoylsphing-4-enine [RHEA:70311]
  beta-D-glucosyl-N-dodecanoylsphing-4-enine + cholesterol = N-dodecanoylsphing-4-enine + cholesteryl 3-beta-D-glucoside [RHEA:70307]
  beta-D-glucosyl-N-octanoylsphing-4E-enine + cholesterol = N-octanoylsphing-4-enine + cholesteryl 3-beta-D-glucoside [RHEA:70303]
  beta-D-glucosyl-(1<->1')-N-(15Z-tetracosenoyl)-sphing-4-enine + cholesterol = N-(15Z-tetracosenoyl)-sphing-4-enine + cholesteryl 3-beta-D-glucoside [RHEA:70315]
  a beta-D-xylosyl-(1<->1')-N-acylsphing-4-enine + cholesterol = cholesteryl 3-beta-D-xyloside + an N-acylsphing-4-enine [RHEA:70239]
Member: galactosylceramidase (EC 3.2.1.46); glucosylceramidase (EC 3.2.1.45). Genes: ENSXMAG00000016183.2 (A0A3B5R1W5)
  1-(beta-D-galactosyl)-N-dodecanoylsphing-4-enine + cholesterol = cholesteryl 3-beta-D-galactoside + N-dodecanoylsphing-4-enine [RHEA:70255]
  beta-D-glucosyl-N-(9Z-octadecenoyl)-sphing-4E-enine + cholesterol = N-(9Z-octadecenoyl)-sphing-4-enine + cholesteryl 3-beta-D-glucoside [RHEA:58324]
  a beta-D-galactosyl-(1<->1')-N-acylsphing-4-enine + cholesterol = cholesteryl 3-beta-D-galactoside + an N-acylsphing-4-enine [RHEA:70235]
  a beta-D-galactosyl-(1<->1')-N-acylsphing-4-enine + H2O = D-galactose + an N-acylsphing-4-enine [RHEA:14297]
  cholesteryl 3-beta-D-glucoside + H2O = cholesterol + D-glucose [RHEA:11956]
  a beta-D-glucosyl-(1<->1')-N-acylsphing-4-enine + H2O = an N-acylsphing-4-enine + D-glucose [RHEA:13269]
  a beta-D-glucosyl-(1<->1')-N-acylsphing-4-enine + cholesterol = cholesteryl 3-beta-D-glucoside + an N-acylsphing-4-enine [RHEA:58264]
  a beta-D-xylosyl-(1<->1')-N-acylsphing-4-enine + cholesterol = cholesteryl 3-beta-D-xyloside + an N-acylsphing-4-enine [RHEA:70239]
  beta-D-glucosyl-N-octanoylsphing-4E-enine + cholesterol = N-octanoylsphing-4-enine + cholesteryl 3-beta-D-glucoside [RHEA:70303]
  beta-D-glucosyl-(1<->1')-N-(15Z-tetracosenoyl)-sphing-4-enine + cholesterol = N-(15Z-tetracosenoyl)-sphing-4-enine + cholesteryl 3-beta-D-glucoside [RHEA:70315]
  beta-D-glucosyl-(1<->1)-N-octadecanoylsphing-4-enine + cholesterol = cholesteryl 3-beta-D-glucoside + N-octadecanoylsphing-4-enine [RHEA:70311]
  beta-D-xylosyl-(1<->1')-N-(9Z-octadecenoyl)-sphing-4-enine + cholesterol = cholesteryl 3-beta-D-xyloside + N-(9Z-octadecenoyl)-sphing-4-enine [RHEA:70251]
  beta-D-glucosyl-N-dodecanoylsphing-4-enine + cholesterol = N-dodecanoylsphing-4-enine + cholesteryl 3-beta-D-glucoside [RHEA:70307]
